# Folate biosynthesis - Pseudomonas rhizophila
KEGG pathway prhz00790
Organism: Pseudomonas rhizophila (Prokaryotes > Bacteria > other Gammaproteobacteria > Pseudomonas)
The steps and any description are KEGG's general ones. This genome's genes are matched to them by orthology.
Class: Metabolism > Metabolism of cofactors and vitamins

[Tetrahydrofolate biosynthesis, GTP => THF (module M00126, complete in this genome)]
Step 1: GTP => Formamidopyrimidine nucleoside triphosphate. GTP + H2O <=> Formamidopyrimidine nucleoside triphosphate (R00428, EC 3.5.4.16). Catalysed by GTP cyclohydrolase IA: folE (CRX69_06705), folE (CRX69_08610); GTP cyclohydrolase IB: CRX69_26045.
Step 2: Formamidopyrimidine nucleoside triphosphate => 2,5-Diaminopyrimidine nucleoside triphosphate. Formamidopyrimidine nucleoside triphosphate + H2O <=> 2,5-Diaminopyrimidine nucleoside triphosphate + Formate (R05046, EC 3.5.4.16). Catalysed by GTP cyclohydrolase IA: folE; GTP cyclohydrolase IB: CRX69_26045.
Step 3: 2,5-Diaminopyrimidine nucleoside triphosphate <=> 2,5-Diamino-6-(5'-triphosphoryl-3',4'-trihydroxy-2'-oxopentyl)-amino-4-oxopyrimidine (R05048, EC 3.5.4.16). Catalysed by GTP cyclohydrolase IA: folE; GTP cyclohydrolase IB: CRX69_26045.
Step 4: 2,5-Diamino-6-(5'-triphosphoryl-3',4'-trihydroxy-2'-oxopentyl)-amino-4-oxopyrimidine => 7,8-Dihydroneopterin 3'-triphosphate. 7,8-Dihydroneopterin 3'-triphosphate + H2O <=> 2,5-Diamino-6-(5'-triphosphoryl-3',4'-trihydroxy-2'-oxopentyl)-amino-4-oxopyrimidine (R04639, EC 3.5.4.16). Catalysed by GTP cyclohydrolase IA: folE; GTP cyclohydrolase IB: CRX69_26045.
Step 5: 7,8-Dihydroneopterin 3'-triphosphate => Dihydroneopterin phosphate. Reaction R04638. No gene is listed for this step.
Step 6: Dihydroneopterin phosphate => 7,8-Dihydroneopterin. Reaction R04621. No gene is listed for this step.
  Alternative to steps 5-6: 7,8-Dihydroneopterin 3'-triphosphate => 7,8-Dihydroneopterin. 7,8-Dihydroneopterin 3'-triphosphate + 3 H2O <=> 7,8-Dihydroneopterin + 3 Orthophosphate (R04620, EC 3.1.3.1). Catalysed by alkaline phosphatase D: CRX69_01630, CRX69_08195.
Step 7: 7,8-Dihydroneopterin => 6-(Hydroxymethyl)-7,8-dihydropterin. 7,8-Dihydroneopterin <=> Glycolaldehyde + 6-(Hydroxymethyl)-7,8-dihydropterin (R03504, EC 4.1.2.25). Catalysed by 7,8-dihydroneopterin aldolase/epimerase/oxygenase: folB (CRX69_23925).
Step 8: 6-(Hydroxymethyl)-7,8-dihydropterin => 6-Hydroxymethyl-7,8-dihydropterin diphosphate. ATP + 6-(Hydroxymethyl)-7,8-dihydropterin <=> AMP + 6-Hydroxymethyl-7,8-dihydropterin diphosphate (R03503, EC 2.7.6.3). Catalysed by 2-amino-4-hydroxy-6-hydroxymethyldihydropteridine diphosphokinase: folK (CRX69_22850), folK (CRX69_23920).
Step 9: From the product of step 7: 6-(Hydroxymethyl)-7,8-dihydropterin => Dihydropteroate. 6-(Hydroxymethyl)-7,8-dihydropterin + 4-Aminobenzoate <=> Dihydropteroate + H2O (R03066, EC 2.5.1.15). Catalysed by dihydropteroate synthase: folP (CRX69_08070).
Step 10: From the product of step 8: 6-Hydroxymethyl-7,8-dihydropterin diphosphate => Dihydropteroate. 6-Hydroxymethyl-7,8-dihydropterin diphosphate + 4-Aminobenzoate <=> Diphosphate + Dihydropteroate (R03067, EC 2.5.1.15). Catalysed by dihydropteroate synthase: folP.
Step 11: Dihydropteroate => Dihydrofolate. ATP + Dihydropteroate + L-Glutamate <=> ADP + Orthophosphate + Dihydrofolate (R02237, EC 6.3.2.12, 6.3.2.17). Catalysed by dihydrofolate synthase / folylpolyglutamate synthase: CRX69_14440.
Step 12: Dihydrofolate <=> Tetrahydrofolate. Tetrahydrofolate + NAD+ <=> Dihydrofolate + NADH + H+ (R00936, EC 1.5.1.3). Catalysed by dihydrofolate reductase: CRX69_00910; dihydromonapterin reductase / dihydrofolate reductase: CRX69_08615. Alternatively: Tetrahydrofolate + NADP+ <=> Dihydrofolate + NADPH + H+ (R00939, EC 1.5.1.3). Catalysed by dihydrofolate reductase: CRX69_00910; dihydromonapterin reductase / dihydrofolate reductase: CRX69_08615.

[PreQ1 biosynthesis, GTP => 7-Aminomethyl-7-deazaguanine (module M00988, complete in this genome)]
Step 1: GTP => Formamidopyrimidine nucleoside triphosphate. Reaction R00428 (folE, CRX69_26045), as in step 1 of module M00126.
Step 2: Formamidopyrimidine nucleoside triphosphate => 2,5-Diaminopyrimidine nucleoside triphosphate. Reaction R05046 (folE, CRX69_26045), as in step 2 of module M00126.
Step 3: 2,5-Diaminopyrimidine nucleoside triphosphate => 2,5-Diamino-6-(5'-triphosphoryl-3',4'-trihydroxy-2'-oxopentyl)-amino-4-oxopyrimidine. Reaction R05048 (folE, CRX69_26045), as in step 3 of module M00126.
Step 4: 2,5-Diamino-6-(5'-triphosphoryl-3',4'-trihydroxy-2'-oxopentyl)-amino-4-oxopyrimidine => 7,8-Dihydroneopterin 3'-triphosphate. Reaction R04639 (folE, CRX69_26045), as in step 4 of module M00126.
Step 5: 7,8-Dihydroneopterin 3'-triphosphate => 6-Carboxy-5,6,7,8-tetrahydropterin. 7,8-Dihydroneopterin 3'-triphosphate + H2O <=> 6-Carboxy-5,6,7,8-tetrahydropterin + Acetaldehyde + Triphosphate (R09959, EC 4.1.2.50). Catalysed by 6-pyruvoyltetrahydropterin/6-carboxytetrahydropterin synthase: queD (CRX69_14185).
Step 6: 6-Carboxy-5,6,7,8-tetrahydropterin => 7-Carboxy-7-carbaguanine. 6-Carboxy-5,6,7,8-tetrahydropterin <=> 7-Carboxy-7-carbaguanine + Ammonia (R10002, EC 4.3.99.3). Catalysed by 7-carboxy-7-deazaguanine synthase: CRX69_09980.
Step 7: 7-Carboxy-7-carbaguanine => 7-Cyano-7-carbaguanine. 2 ATP + Ammonia + 7-Carboxy-7-carbaguanine <=> 2 AMP + 2 Diphosphate + 7-Cyano-7-carbaguanine (R09978, EC 6.3.4.20). Catalysed by 7-cyano-7-deazaguanine synthase: queC (CRX69_09985).
Step 8: 7-Cyano-7-carbaguanine => 7-Aminomethyl-7-carbaguanine. 7-Aminomethyl-7-carbaguanine + 2 NADP+ <=> 7-Cyano-7-carbaguanine + 2 NADPH + 2 H+ (R07605, EC 1.7.1.13). Catalysed by 7-cyano-7-deazaguanine reductase: CRX69_22050.

[Molybdenum cofactor biosynthesis, GTP => molybdenum cofactor (module M00880, complete in this genome)]
Step 1: GTP => (8S)-3',8-Cyclo-7,8-dihydroguanosine 5'-triphosphate. GTP + S-Adenosyl-L-methionine + Reduced acceptor <=> (8S)-3',8-Cyclo-7,8-dihydroguanosine 5'-triphosphate + 5'-Deoxyadenosine + L-Methionine + Acceptor (R09394, EC 4.1.99.22). Catalysed by GTP 3',8-cyclase: CRX69_11015, moaA (CRX69_16860).
Step 2: (8S)-3',8-Cyclo-7,8-dihydroguanosine 5'-triphosphate => Precursor Z. (8S)-3',8-Cyclo-7,8-dihydroguanosine 5'-triphosphate + H2O <=> Precursor Z + Diphosphate (R11372, EC 4.6.1.17). Catalysed by cyclic pyranopterin monophosphate synthase: moaC (CRX69_22275).
Step 3: Precursor Z => Molybdopterin. Precursor Z + 2 Thiocarboxy-[sulfur-carrier protein] <=> Molybdopterin + 2 Sulfur-carrier protein (R09395, EC 2.8.1.12). Catalysed by molybdopterin synthase catalytic subunit: CRX69_22265.
Step 4: Molybdopterin => Adenylated molybdopterin. ATP + Molybdopterin <=> Diphosphate + Adenylated molybdopterin (R09726, EC 2.7.7.75). Catalysed by molybdopterin adenylyltransferase: moaB (CRX69_13460), moaB (CRX69_16780).
Step 5: Adenylated molybdopterin => Molybdoenzyme molybdenum cofactor. Adenylated molybdopterin + Molybdate <=> Molybdoenzyme molybdenum cofactor + AMP + H2O (R09735, EC 2.10.1.1). Catalysed by molybdopterin molybdotransferase: CRX69_13465, CRX69_16785.

[Further reactions]
  GTP => 2,5-Diamino-6-(5-phospho-D-ribosylamino)pyrimidin-4(3H)-one. GTP + 4 H2O <=> Formate + 2,5-Diamino-6-(5-phospho-D-ribosylamino)pyrimidin-4(3H)-one + 2 Orthophosphate (R00425, EC 3.5.4.25). Catalysed by GTP cyclohydrolase II: ribA (CRX69_07255); 3,4-dihydroxy 2-butanone 4-phosphate synthase / GTP cyclohydrolase II: ribB (CRX69_07225), CRX69_18790.
  7,8-Dihydroneopterin 3'-triphosphate => 6-Pyruvoyltetrahydropterin. 7,8-Dihydroneopterin 3'-triphosphate <=> 6-Pyruvoyltetrahydropterin + Triphosphate (R04286, EC 4.2.3.12). Catalysed by 6-pyruvoyltetrahydropterin/6-carboxytetrahydropterin synthase: queD.
  7,8-Dihydroneopterin 3'-triphosphate <=> 7,8-Dihydromonapterin 3'-triphosphate (R11082, EC 5.1.99.7). Catalysed by D-erythro-7,8-dihydroneopterin triphosphate epimerase: CRX69_08605.
  7,8-Dihydroneopterin => 7,8-Dihydroxanthopterin. 7,8-Dihydroneopterin + Oxygen <=> 7,8-Dihydroxanthopterin + Formate + Glycolaldehyde (R11037, EC 1.13.11.81). Catalysed by 7,8-dihydroneopterin aldolase/epimerase/oxygenase: folB.
  7,8-Dihydroneopterin <=> 7,8-Dihydromonapterin (R11073, EC 5.1.99.8). Catalysed by 7,8-dihydroneopterin aldolase/epimerase/oxygenase: folB.
  7,8-Dihydromonapterin => 5,6,7,8-Tetrahydromonapterin. 5,6,7,8-Tetrahydromonapterin + NADP+ <=> 7,8-Dihydromonapterin + NADPH + H+ (R11019, EC 1.5.1.50). Catalysed by dihydromonapterin reductase / dihydrofolate reductase: CRX69_08615.
  Dihydrofolate <=> Folate. Dihydrofolate + NAD+ <=> Folate + NADH + H+ (R02235, EC 1.5.1.3). Catalysed by dihydrofolate reductase: CRX69_00910.
  Folate => Tetrahydrofolate. Tetrahydrofolate + 2 NAD+ <=> Folate + 2 NADH + 2 H+ (R00937, EC 1.5.1.3). Catalysed by dihydrofolate reductase: CRX69_00910.
  Tetrahydrofolate <=> THF-L-glutamate. ATP + Tetrahydrofolate + L-Glutamate <=> ADP + Orthophosphate + THF-L-glutamate (R00942, EC 6.3.2.17). Catalysed by dihydrofolate synthase / folylpolyglutamate synthase: CRX69_14440.
  Folate => Tetrahydrofolate. Tetrahydrofolate + 2 NADP+ <=> Folate + 2 NADPH + 2 H+ (R00940, EC 1.5.1.3). Catalysed by dihydrofolate reductase: CRX69_00910.
  Dihydrofolate <=> Folate. Dihydrofolate + NADP+ <=> Folate + NADPH + H+ (R02236, EC 1.5.1.3). Catalysed by dihydrofolate reductase: CRX69_00910.
  Tetrahydrobiopterin => 4a-Hydroxytetrahydrobiopterin. L-Phenylalanine + Tetrahydrobiopterin + Oxygen <=> L-Tyrosine + 4a-Hydroxytetrahydrobiopterin (R07211, EC 1.14.16.1). Catalysed by phenylalanine-4-hydroxylase: CRX69_12420.
  4a-Hydroxytetrahydrobiopterin => Dihydrobiopterin. 4a-Hydroxytetrahydrobiopterin <=> Dihydrobiopterin + H2O (R04734, EC 4.2.1.96). Catalysed by 4a-hydroxytetrahydrobiopterin dehydratase: CRX69_12415.
  7,8-Dihydrobiopterin => Tetrahydrobiopterin. Tetrahydrobiopterin + NADP+ <=> 7,8-Dihydrobiopterin + NADPH + H+ (R11765, EC 1.5.1.3). Catalysed by dihydrofolate reductase: CRX69_00910.
  Molybdoenzyme molybdenum cofactor => Guanylyl molybdenum cofactor. Molybdoenzyme molybdenum cofactor + GTP <=> Guanylyl molybdenum cofactor + Diphosphate (R11581, EC 2.7.7.77). Catalysed by molybdenum cofactor guanylyltransferase: CRX69_13455.
  Molybdoenzyme molybdenum cofactor => Cytidylyl molybdenum cofactor. Molybdoenzyme molybdenum cofactor + CTP <=> Cytidylyl molybdenum cofactor + Diphosphate (R11582, EC 2.7.7.76). Catalysed by molybdenum cofactor cytidylyltransferase: CRX69_10915.
  Chorismate => 4-Amino-4-deoxychorismate. Chorismate + L-Glutamine <=> 4-Amino-4-deoxychorismate + L-Glutamate (R01716, EC 2.6.1.85). Catalysed by para-aminobenzoate synthetase component I: pabB (CRX69_11355).
  4-Amino-4-deoxychorismate => 4-Aminobenzoate. 4-Amino-4-deoxychorismate <=> 4-Aminobenzoate + Pyruvate (R05553, EC 4.1.3.38). Catalysed by 4-amino-4-deoxychorismate lyase: CRX69_10980.
  THF-polyglutamate <=> THF-polyglutamate. ATP + THF-polyglutamate(n) + L-Glutamate <=> ADP + Orthophosphate + THF-polyglutamate(n+1) (R04241, EC 6.3.2.17). Catalysed by dihydrofolate synthase / folylpolyglutamate synthase: CRX69_14440.

[Modules complete in this genome]
  Tetrahydrofolate biosynthesis, GTP => THF (M00126)
  Molybdenum cofactor biosynthesis, GTP => molybdenum cofactor (M00880)
  PreQ1 biosynthesis, GTP => 7-Aminomethyl-7-deazaguanine (M00988)
